RNA biosynthesis > transcriptional regulation > transcription factor (FRS/FRF)
Panicum hallii, MapMan bin assignment (PLAZA 5.0)

Identifier: 15.5.44
Parent bin: RNA biosynthesis > transcriptional regulation

Genes assigned to this bin (89):
Pahal.4G081900, Pahal.1G246650, Pahal.9G066100, Pahal.8G202450, Pahal.8G049800, Pahal.7G078500, Pahal.8G186800, Pahal.9G566000, Pahal.8G139200, Pahal.1G275900, Pahal.9G255200, Pahal.9G146800, Pahal.3G049150, Pahal.4G340600, Pahal.9G107200, Pahal.4G289600, Pahal.6G109133, Pahal.1G250250, Pahal.8G192200, Pahal.9G014500, Pahal.6G143001, Pahal.7G029700, Pahal.9G467300, Pahal.9G527900, Pahal.3G061500,
Pahal.4G323800, Pahal.3G334900, Pahal.1G196400, Pahal.2G411100, Pahal.7G189700, Pahal.6G090550, Pahal.4G048500, Pahal.6G045000, Pahal.3G330501, Pahal.7G029450, Pahal.3G244150, Pahal.6G100850, Pahal.1G179400, Pahal.4G182400, Pahal.3G036900, Pahal.5G154900, Pahal.6G200600, Pahal.1G263000, Pahal.6G191800, Pahal.2G371750, Pahal.9G494000, Pahal.1G300200, Pahal.8G087300, Pahal.1G247300, Pahal.6G157200,
Pahal.1G180400, Pahal.7G127000, Pahal.5G422601, Pahal.8G205050, Pahal.4G324400, Pahal.6G148200, Pahal.9G527600, Pahal.2G379800, Pahal.4G207800, Pahal.2G446200, Pahal.1G179450, Pahal.3G315600, Pahal.5G300200, Pahal.J009019, Pahal.5G172900, Pahal.4G081800, Pahal.3G407700, Pahal.3G459700, Pahal.6G294666, Pahal.6G109166, Pahal.4G289700, Pahal.2G371700, Pahal.7G113600, Pahal.3G406100, Pahal.8G187200,
Pahal.8G139100, Pahal.9G607600, Pahal.7G291300, Pahal.2G387300, Pahal.9G214100, Pahal.1G268900, Pahal.4G094200, Pahal.7G074000, Pahal.1G180500, Pahal.2G048800, Pahal.1G121600, Pahal.9G265950, Pahal.2G048600, Pahal.2G379500
